Organism: Rubripirellula amarantea. Proteins placed by automatic annotation (unreviewed entries).

Member: apolipoprotein N-acyltransferase (EC 2.3.1.269). Genes: lnt_2 (Pla22_51180, A0A5C5WC62), lnt_1 (Pla22_22930, A0A5C5WXC3)
  N-terminal S-1,2-diacyl-sn-glyceryl-L-cysteinyl-[lipoprotein] + a glycerophospholipid = N-acyl-S-1,2-diacyl-sn-glyceryl-L-cysteinyl-[lipoprotein] + a 2-acyl-sn-glycero-3-phospholipid + H(+) [RHEA:48228]

Pathway: lipoprotein biosynthesis (N-acyl transfer) (protein modification) in Rubripirellula amarantea.
